Chorismate biosynthesis in Roseovarius atlanticus

Class: Metabolic intermediate biosynthesis. Proteins placed by automatic annotation (unreviewed entries).

Sub-pathway: chorismate from D-erythrose 4-phosphate and phosphoenolpyruvate
Step 2 of 7: 3-dehydroquinate synthase (EC 4.2.3.4). Genes: aroB (XM53_01650, A0A0T5NZZ3)
  7-phospho-2-dehydro-3-deoxy-D-arabino-heptonate = 3-dehydroquinate + phosphate [RHEA:21968]
Step 3 of 7: 3-dehydroquinate dehydratase (EC 4.2.1.10). Genes: aroQ (XM53_00710, A0A0T5NZK0)
  3-dehydroquinate = 3-dehydroshikimate + H2O [RHEA:21096]
Step 4 of 7: shikimate dehydrogenase (NADP(+)) (EC 1.1.1.25). Genes: aroE (XM53_16655, A0A0T5NR74)
  shikimate + NADP(+) = 3-dehydroshikimate + NADPH + H(+) [RHEA:17737]
Step 5 of 7: shikimate kinase (EC 2.7.1.71). Genes: aroK (XM53_01655, A0A0T5P021)
  shikimate + ATP = 3-phosphoshikimate + ADP + H(+) [RHEA:13121]
Step 6 of 7: 3-phosphoshikimate 1-carboxyvinyltransferase (EC 2.5.1.19). Genes: aroA (XM53_08315, A0A0T5NW50)
  3-phosphoshikimate + phosphoenolpyruvate = 5-O-(1-carboxyvinyl)-3-phosphoshikimate + phosphate [RHEA:21256]
Step 7 of 7: chorismate synthase (EC 4.2.3.5). Genes: aroC (XM53_04685, A0A0T5NYD1)
  5-O-(1-carboxyvinyl)-3-phosphoshikimate = chorismate + phosphate [RHEA:21020]
